Organism: Aspergillus phoenicis ATCC 13157. Proteins placed by automatic annotation (unreviewed entries).

Other members. Genes: M752DRAFT_280272 (A0A370P4L8), M752DRAFT_340105 (A0A370P4U0), M752DRAFT_328542 (A0A370PCF2), M752DRAFT_277895 (A0A370PCV3), M752DRAFT_236575 (A0A370PEH4), M752DRAFT_276936 (A0A370PH09), M752DRAFT_326851 (A0A370PJ27), M752DRAFT_276333 (A0A370PJW1), M752DRAFT_275466 (A0A370PLY9), M752DRAFT_292432 (A0A370PM39), M752DRAFT_157834 (A0A370PMU8), M752DRAFT_145854 (A0A370PNR7), M752DRAFT_317789 (A0A370PRN5), M752DRAFT_210474 (A0A370PS95), M752DRAFT_332303 (A0A370PXW1), M752DRAFT_289159 (A0A370PXX6), M752DRAFT_272875 (A0A370PY56), M752DRAFT_272969 (A0A370PYH7), M752DRAFT_5356 (A0A370Q029)

Pathway: glycosylphosphatidylinositol-anchor biosynthesis (glycolipid biosynthesis) in Aspergillus phoenicis ATCC 13157.
